Pathway: Propanoate metabolism - Metabacillus endolithicus
KEGG pathway menl00640
Organism: Metabacillus endolithicus (Prokaryotes > Bacteria > Bacilli > Metabacillus)
Genes are placed on KEGG's reference pathway by orthology. The organism may not use every step.
Class: Metabolism > Carbohydrate metabolism

[Propanoyl-CoA metabolism, propanoyl-CoA => succinyl-CoA (module M00741, partly present)]
1. Propanoyl-CoA => (S)-Methylmalonyl-CoA. Reaction R01859. No gene is listed for this step.
2. (S)-Methylmalonyl-CoA <=> (R)-Methylmalonyl-CoA. (R)-Methylmalonyl-CoA <=> (S)-Methylmalonyl-CoA (R02765, EC 5.1.99.1). Catalysed by methylmalonyl-CoA/ethylmalonyl-CoA epimerase: mce (MVE64_04795).
3. (R)-Methylmalonyl-CoA <=> Succinyl-CoA (R00833, EC 5.4.99.2). Catalysed by methylmalonyl-CoA mutase: scpA (MVE64_04840), MVE64_04845.

[Further reactions]
  3-Oxopropanoate => Acetyl-CoA. 3-Oxopropanoate + CoA + NAD+ <=> Acetyl-CoA + CO2 + NADH + H+ (R00705, EC 1.2.1.18, 1.2.1.27). Catalysed by malonate-semialdehyde dehydrogenase (acetylating) / methylmalonate-semialdehyde dehydrogenase: MVE64_15320, MVE64_18950.
  3-Oxopropanoate => Acetyl-CoA. 3-Oxopropanoate + CoA + NADP+ <=> Acetyl-CoA + CO2 + NADPH + H+ (R00706, EC 1.2.1.18). Catalysed by malonate-semialdehyde dehydrogenase (acetylating) / methylmalonate-semialdehyde dehydrogenase: MVE64_15320, MVE64_18950.
  Propanoyl-CoA <=> Propionyladenylate. Propionyladenylate + CoA <=> AMP + Propanoyl-CoA (R00926, EC 6.2.1.1). Catalysed by acetyl-CoA synthetase: acsA (MVE64_07250).
  Propionyladenylate <=> Propanoate. ATP + Propanoate <=> Diphosphate + Propionyladenylate (R01354, EC 6.2.1.1). Catalysed by acetyl-CoA synthetase: acsA.
  Propanoyl phosphate <=> Propanoyl-CoA. Propanoyl-CoA + Orthophosphate <=> Propanoyl phosphate + CoA (R00921, EC 2.3.1.8). Catalysed by phosphate acetyltransferase: pta (MVE64_12475).
  Thiamin diphosphate + 2-Oxobutanoate => 2-(alpha-Hydroxypropyl)thiamine diphosphate. 2-Oxobutanoate + Thiamin diphosphate <=> 2-(alpha-Hydroxypropyl)thiamine diphosphate + CO2 (R10996, EC 1.2.4.4). Catalysed by 2-oxoisovalerate dehydrogenase E1 component subunit alpha: MVE64_04860; 2-oxoisovalerate dehydrogenase E1 component subunit beta: MVE64_04855.
  2-(alpha-Hydroxypropyl)thiamine diphosphate + Enzyme N6-(lipoyl)lysine <=> Enzyme N6-(S-propyldihydrolipoyl)lysine + Thiamin diphosphate (R10997, EC 1.2.4.4). Catalysed by 2-oxoisovalerate dehydrogenase E1 component subunit alpha: MVE64_04860; 2-oxoisovalerate dehydrogenase E1 component subunit beta: MVE64_04855.
  Enzyme N6-(S-propyldihydrolipoyl)lysine => Enzyme N6-(dihydrolipoyl)lysine + Propanoyl-CoA. Propanoyl-CoA + Enzyme N6-(dihydrolipoyl)lysine <=> CoA + Enzyme N6-(S-propyldihydrolipoyl)lysine (R10998, EC 2.3.1.168). Catalysed by 2-oxoisovalerate dehydrogenase E2 component (dihydrolipoyl transacylase): MVE64_04850.
  Enzyme N6-(dihydrolipoyl)lysine => Enzyme N6-(lipoyl)lysine. Enzyme N6-(dihydrolipoyl)lysine + NAD+ <=> Enzyme N6-(lipoyl)lysine + NADH + H+ (R07618, EC 1.8.1.4). Catalysed by dihydrolipoyl dehydrogenase: lpdA (MVE64_04865), lpdA (MVE64_22720).
  Propanoate <=> Propanoyl phosphate. ATP + Propanoate <=> ADP + Propanoyl phosphate (R01353, EC 2.7.2.1). Catalysed by acetate kinase: MVE64_07135.
  Acetyl-CoA => Malonyl-CoA. ATP + Acetyl-CoA + HCO3- <=> ADP + Orthophosphate + Malonyl-CoA (R00742, EC 6.4.1.2). Catalysed by acetyl-CoA carboxylase, biotin carboxylase subunit: accC (MVE64_04975), accC (MVE64_12270), MVE64_02460; acetyl-CoA carboxylase carboxyl transferase subunit alpha: accA (MVE64_07025); acetyl-CoA carboxylase carboxyl transferase subunit beta: accD (MVE64_07030); acetyl-CoA carboxylase biotin carboxyl carrier protein: accB (MVE64_04980), MVE64_02480.
  (S)-Methylmalonate semialdehyde => Propanoyl-CoA. (S)-Methylmalonate semialdehyde + CoA + NAD+ <=> Propanoyl-CoA + CO2 + NADH + H+ (R00935, EC 1.2.1.27). Catalysed by malonate-semialdehyde dehydrogenase (acetylating) / methylmalonate-semialdehyde dehydrogenase: MVE64_15320, MVE64_18950.
  Succinate <=> Succinyl-CoA. ATP + Succinate + CoA <=> ADP + Orthophosphate + Succinyl-CoA (R00405, EC 6.2.1.5). Catalysed by succinyl-CoA synthetase alpha subunit: sucD (MVE64_23515); succinyl-CoA synthetase beta subunit: sucC (MVE64_23510).
  2-Hydroxybutanoic acid <=> 2-Oxobutanoate. 2-Hydroxybutanoic acid + NAD+ <=> 2-Oxobutanoate + NADH + H+ (R01000, EC 1.1.1.27). Catalysed by L-lactate dehydrogenase: MVE64_05590.
  Glycerone phosphate => Methylglyoxal. Glycerone phosphate <=> Methylglyoxal + Orthophosphate (R01016, EC 4.2.3.3). Catalysed by methylglyoxal synthase: mgsA (MVE64_04035).
  (S)-Lactaldehyde <=> Methylglyoxal. (S)-Lactaldehyde + NADP+ <=> Methylglyoxal + NADPH + H+ (R02260, EC 1.1.1.283). Catalysed by methylglyoxal/glyoxal reductase: MVE64_02800.
